Organism: Pueribacillus theae. Proteins placed by automatic annotation (unreviewed entries).

Sub-pathway: S-adenosylmethioninamine from S-adenosyl-L-methionine
Step 1 of 1: adenosylmethionine decarboxylase (EC 4.1.1.50). Genes: speD (DCC39_03320, A0A2U1K7F3)
  S-adenosyl-L-methionine + H(+) = S-adenosyl 3-(methylsulfanyl)propylamine + CO2 [RHEA:15981]

Pathway: S-adenosylmethioninamine biosynthesis (amine and polyamine biosynthesis) in Pueribacillus theae.
